# Alcoholic liver disease - Suncus etruscus (white-toothed pygmy shrew)
KEGG pathway setr04936
Organism: Suncus etruscus (white-toothed pygmy shrew) (Eukaryotes > Animals > Mammals > Eulipotyphla)
Genes are placed on KEGG's reference pathway by orthology. The organism may not use every step.
Class: Human Diseases > Endocrine and metabolic disease

Interactions and regulation (reference wiring, genes placed by orthology):
- Key: -> activation, -| inhibition, => induced expression, =| repressed expression, --- binding, -+- dissociation, ..> indirect effect, -/- lost interaction, ... state change.
- C2 -> C3
- C3 -> C3AR1
- C3AR1 -> NFKB1/RELA (indirect effect)
- NFKB1/RELA -/- NFKBIA
- NFKB1/RELA => TNF; IL1B; IL12A/IL12B; CXCL8
- 125996217 [C4] -> C3
- 126008811 [C5] -> 126027513 [C5AR1] group (126027513 [C5AR1], 126027514 [C5AR1], 126027516 [C5AR1], 126027527 [C5AR1], 126027528 [C5AR1], 126028584 [C5AR1], 126028585 [C5AR1], 126028586 [C5AR1], 126028588 [C5AR1], 126028589 [C5AR1], 126028590 [C5AR1], 126028591 [C5AR1], 126028592 [C5AR1], 126028593 [C5AR1])
- 126027513 [C5AR1] group -> NFKB1/RELA (indirect effect)
- CD14 -> TLR4
- TLR4 -> the complex of MYD88 + TIRAP
- Ethanol -> C1QA/C1QB/C1QC
- Ethanol -> 125996278 [IL17A] (indirect effect)
- 125996278 [IL17A] -> the complex of IL17RA + 125998109 [IL17RC]
- the complex of IL17RA + 125998109 [IL17RC] -> NFKBIA (indirect effect)
- the complex of LY96 + TLR4 -> TICAM1
- TICAM1 -> the complex of TRAF3 + TRAF6
- MYD88 -> the complex of IRAK1 + IRAK4
- the complex of IRAK1 + IRAK4 -> TRAF6
- TRAF6 -> the complex of MAP3K7 + TAB1 + TAB2
- the complex of MAP3K7 + TAB1 + TAB2 -> CHUK/IKBKB/IKBKG (phosphorylation)
- CHUK/IKBKB/IKBKG phosphorylates NFKBIA
- TRAF3 -> the complex of TBK1 + IKBKE
- the complex of TBK1 + IKBKE -> IRF3 (phosphorylation)
- IRF3 => IFNA6/126003615 [IFNA]; IFNB1
- NFKB1/RELA => 126032263 [CXCL1_2_3]/126032541 [CXCL1_2_3]
- FADD -> CASP8
- CASP8 -> 126006887 [CASP3]/126007206 [CASP3]/126007207 [CASP3]
- TNF -> TNFRSF1A
- TNFRSF1A -> the complex of FADD + TRADD; the complex of RIPK1 + TRADD
- TNFRSF1A -> SREBF1 (indirect effect)
- the complex of FADD + TRADD -> CASP8
- the complex of RIPK1 + TRADD -> the complex of MAP3K7 + TAB3 + TAB2
- the complex of MAP3K7 + TAB3 + TAB2 -> CHUK/IKBKB/IKBKG (phosphorylation)
- SREBF1 -> SREBF1 (indirect effect)
- SREBF1 => FASN; ACACA; SCD/SCD5; LPIN2 group (LPIN2, LPIN3, LPIN1, 125998619 [LPIN])
- TRA2B/TRA2A -> LPIN2 group
- LPIN2 group -> the complex of PPARA + PPARGC1A
- LPIN2 group -| SREBF1
- the complex of PPARA + PPARGC1A => CPT1A; ACADVL; ACADM; ACOX1/ACOX3; FABP1
- ADIPOQ -> ADIPOR1 group (ADIPOR1, ADIPOR2, 125999227 [ADIPOR], 126007266 [ADIPOR])
- ADIPOR1 group -> Calcium cation (indirect effect)
- Calcium cation -> CAMKK2
- CAMKK2 -> PRKAA1 group (PRKAA1, PRKAA2, PRKAB2, PRKAB1, PRKAG3, PRKAG2, PRKAG1) (phosphorylation)
- PRKAA1 group -> PPARGC1A; MLYCD (phosphorylation)
- PRKAA1 group -| ACACB; ACACA (phosphorylation)
- PRKAA1 group -> NAD+
- PRKAA1 group -| SREBF1 (indirect effect)
- NAD+ -> SIRT1
- Ethanol -| ADIPOR1 group; PRKAA1 group (indirect effect)
- Ethanol -> NOX4
- NOX4 -> Reactive oxygen species
- Reactive oxygen species -| AKT3/AKT2/AKT1
- Reactive oxygen species -> MAP3K5; MAP2K3/MAP2K6; MAP3K14
- MAP3K5 -> MAP2K4/MAP2K7
- MAP2K4/MAP2K7 -> MAPK9/MAPK10/MAPK8 (phosphorylation)
- AKT3/AKT2/AKT1 -> CTNNB1 (phosphorylation)
- AKT3/AKT2/AKT1 -| GSK3B (phosphorylation)
- GSK3B -| CTNNB1 (phosphorylation)
- CTNNB1 -> TCF7 group (TCF7, TCF7L1, TCF7L2, LEF1)
- TCF7 group => CCND1
- MAP2K3/MAP2K6 -> MAPK14 group (MAPK14, MAPK13, MAPK11, MAPK12)
- MAP3K14 -> CHUK/IKBKB/IKBKG
- NFKBIA -/- RELA/NFKB1
- Acetaldehyde -| PRKAA1 group (indirect effect)
- Malonyl-CoA -| CPT1A/CPT1B/CPT1C
- Reactive oxygen species -| PRKAA1 group (indirect effect)

Genes:
- ADH5 (126025488): alcohol dehydrogenase class-3 isoform X1 [K00121; EC 1.1.1.284, 1.1.1.1]
- 126032540: LOW QUALITY PROTEIN: alcohol dehydrogenase class-3-like [K00121; EC 1.1.1.284, 1.1.1.1]
- ALDH3A2 (126013692): aldehyde dehydrogenase family 3 member A2 isoform X1 [K00128; EC 1.2.1.3]
- ALDH1B1 (126023505): aldehyde dehydrogenase X, mitochondrial [K00128; EC 1.2.1.3]
- ALDH16A1 (126027186): aldehyde dehydrogenase family 16 member A1 isoform X1 [K00128; EC 1.2.1.3]
- ALDH2 (126031066): aldehyde dehydrogenase, mitochondrial [K00128; EC 1.2.1.3]
- ALDH9A1 (126013406): 4-trimethylaminobutyraldehyde dehydrogenase [K00149; EC 1.2.1.47, 1.2.1.3]
- ACOX1 (126004317): peroxisomal acyl-coenzyme A oxidase 1 isoform X1 [K00232; EC 1.3.3.6]
- ACOX3 (126020941): peroxisomal acyl-coenzyme A oxidase 3 isoform X1 [K00232; EC 1.3.3.6]
- ACADM (126006574): medium-chain specific acyl-CoA dehydrogenase, mitochondrial [K00249; EC 1.3.8.7]
- SCD (125994780): stearoyl-CoA desaturase [K00507; EC 1.14.19.1]
- SCD5 (126032644): stearoyl-CoA desaturase 5 [K00507; EC 1.14.19.1]
- FASN (126013899): fatty acid synthase [K00665; EC 2.3.1.85]
- C2 (125996183): complement C2 [K01332; EC 3.4.21.43]
- MLYCD (126027240): malonyl-CoA decarboxylase, mitochondrial isoform X1 [K01578; EC 4.1.1.9]
- ACACB (126031109): acetyl-CoA carboxylase 2 [K01946; EC 6.4.1.2, 6.3.4.14, 2.1.3.15]
- CTNNB1 (126020938): catenin beta-1 [K02105]
- 126006887: caspase-3-like [K02187; EC 3.4.22.56]
- 126007206: caspase-3-like [K02187; EC 3.4.22.56]
- 126007207: caspase-3-like [K02187; EC 3.4.22.56]
- FADD (126018803): FAS-associated death domain protein [K02373]
- NFKB1 (126027544): nuclear factor NF-kappa-B p105 subunit [K02580]
- TCF7 (126027752): LOW QUALITY PROTEIN: transcription factor 7 [K02620]
- RIPK1 (125996165): receptor-interacting serine/threonine-protein kinase 1 [K02861; EC 2.7.11.1]
- GSK3B (126026205): glycogen synthase kinase-3 beta isoform X1 [K03083; EC 2.7.11.26]
- TNF (125996221): tumor necrosis factor [K03156]
- TNFRSF1A (126006951): LOW QUALITY PROTEIN: tumor necrosis factor receptor superfamily member 1A [K03158]
- TRADD (126027480): tumor necrosis factor receptor type 1-associated DEATH domain protein [K03171]
- TRAF3 (126033344): TNF receptor-associated factor 3 [K03174]
- TRAF6 (126017923): TNF receptor-associated factor 6 [K03175; EC 2.3.2.27]
- C1QA (126011270): complement C1q subcomponent subunit A [K03986]
- C1QB (126011266): complement C1q subcomponent subunit B [K03987]
- C1QC (126011271): complement C1q subcomponent subunit C [K03988]
- 125996217: complement C4-like [K03989]
- C3 (126031197): complement C3 [K03990]
- 126008811: complement component 5 [K03994]
- C3AR1 (126006556): C3a anaphylatoxin chemotactic receptor [K04009]
- 126027513: C5a anaphylatoxin chemotactic receptor 1-like [K04010]
- 126027514: C5a anaphylatoxin chemotactic receptor 1-like [K04010]
- 126027516: C5a anaphylatoxin chemotactic receptor 1-like [K04010]
- 126027527: C5a anaphylatoxin chemotactic receptor 1-like [K04010]
- 126027528: C5a anaphylatoxin chemotactic receptor 1-like [K04010]
- 126028584: C5a anaphylatoxin chemotactic receptor 1-like [K04010]
- 126028585: C5a anaphylatoxin chemotactic receptor 1-like [K04010]
- 126028586: C5a anaphylatoxin chemotactic receptor 1-like [K04010]
- 126028588: C5a anaphylatoxin chemotactic receptor 1-like [K04010]
- 126028589: C5a anaphylatoxin chemotactic receptor 1-like [K04010]
- 126028590: C5a anaphylatoxin chemotactic receptor 1-like [K04010]
- 126028591: C5a anaphylatoxin chemotactic receptor 1-like [K04010]
- 126028592: LOW QUALITY PROTEIN: C5a anaphylatoxin chemotactic receptor 1-like [K04010]
- 126028593: C5a anaphylatoxin chemotactic receptor 1-like [K04010]
- CD14 (126028335): monocyte differentiation antigen CD14 [K04391]
- CASP8 (126009008): caspase-8 [K04398; EC 3.4.22.61]
- TAB1 (126006234): TGF-beta-activated kinase 1 and MAP3K7-binding protein 1 [K04403]
- TAB2 (126031061): TGF-beta-activated kinase 1 and MAP3K7-binding protein 2 isoform X1 [K04404]
- MAP3K5 (126029694): mitogen-activated protein kinase kinase kinase 5 [K04426; EC 2.7.11.25]
- MAP3K7 (126006708): mitogen-activated protein kinase kinase kinase 7 isoform X1 [K04427; EC 2.7.11.25]
- MAP2K4 (126013713): dual specificity mitogen-activated protein kinase kinase 4 isoform X1 [K04430; EC 2.7.12.2]
- MAP2K7 (126031156): dual specificity mitogen-activated protein kinase kinase 7 isoform X1 [K04431; EC 2.7.12.2]
- MAP2K3 (126013729): dual specificity mitogen-activated protein kinase kinase 3 [K04432; EC 2.7.12.2]
- MAP2K6 (126008206): dual specificity mitogen-activated protein kinase kinase 6 [K04433; EC 2.7.12.2]
- MAPK9 (126015663): mitogen-activated protein kinase 9 isoform X1 [K04440; EC 2.7.11.24]
- MAPK10 (126032054): mitogen-activated protein kinase 10 isoform X1 [K04440; EC 2.7.11.24]
- MAPK8 (126033690): mitogen-activated protein kinase 8 isoform X1 [K04440; EC 2.7.11.24]
- MAPK14 (125996324): mitogen-activated protein kinase 14 isoform X1 [K04441; EC 2.7.11.24]
- MAPK13 (125996366): mitogen-activated protein kinase 13 [K04441; EC 2.7.11.24]
- MAPK11 (126006273): mitogen-activated protein kinase 11 [K04441; EC 2.7.11.24]
- MAPK12 (126006370): mitogen-activated protein kinase 12 [K04441; EC 2.7.11.24]
- AKT3 (126013417): RAC-gamma serine/threonine-protein kinase isoform X1 [K04456; EC 2.7.11.1]
- AKT2 (126028133): RAC-beta serine/threonine-protein kinase [K04456; EC 2.7.11.1]
- AKT1 (126033346): RAC-alpha serine/threonine-protein kinase [K04456; EC 2.7.11.1]
- MAP3K14 (126016597): mitogen-activated protein kinase kinase kinase 14 [K04466; EC 2.7.11.25]
- CHUK (126033816): inhibitor of nuclear factor kappa-B kinase subunit alpha [K04467; EC 2.7.11.10]
- TCF7L1 (126024487): transcription factor 7-like 1 [K04490]
- TCF7L2 (125994905): transcription factor 7-like 2 isoform X1 [K04491]
- LEF1 (126027890): lymphoid enhancer-binding factor 1 isoform X1 [K04492]
- CCND1 (126019074): G1/S-specific cyclin-D1 [K04503]
- IL1B (126024019): interleukin-1 beta [K04519]
- MYD88 (125998189): myeloid differentiation primary response protein MyD88 [K04729]
- IRAK1 (125999355): interleukin-1 receptor-associated kinase 1 [K04730; EC 2.7.11.1]
- IRAK4 (126022862): interleukin-1 receptor-associated kinase 4 [K04733; EC 2.7.11.1]
- NFKBIA (125998702): NF-kappa-B inhibitor alpha [K04734]
- RELA (126019025): transcription factor p65 [K04735]
- IL17RA (126022107): interleukin-17 receptor A [K05164]
- 125998109: interleukin 17 receptor C [K05166]
- 126017403: lipopolysaccharide-binding protein-like [K05399]
- 126017513: LOW QUALITY PROTEIN: lipopolysaccharide-binding protein-like [K05399]
- LY96 (126020387): lymphocyte antigen 96 [K05400]
- TIRAP (126016334): toll/interleukin-1 receptor domain-containing adapter protein [K05403]
- IL12A (126026256): interleukin-12 subunit alpha [K05406]
- TBK1 (126021869): serine/threonine-protein kinase TBK1 isoform X1 [K05410; EC 2.7.11.10]
- IRF3 (126027203): interferon regulatory factor 3 [K05411]
- 126003615: interferon alpha [K05414]
- IFNA6 (126003784): interferon alpha-6 [K05414]
- IFNB1 (126002675): interferon beta [K05415]
- IL12B (126011600): interleukin-12 subunit beta [K05425]
- 125996278: interleukin 17A [K05489]
- 126032263: C-X-C motif chemokine 1/2/3 [K05505]
- 126032541: C-X-C motif chemokine 1/2/3 [K05505]
- TICAM1 (126030121): TIR domain-containing adapter molecule 1 [K05842]
- SREBF1 (126013653): sterol regulatory element-binding protein 1 isoform X1 [K07197]
- PRKAA1 (126000044): LOW QUALITY PROTEIN: 5'-AMP-activated protein kinase catalytic subunit alpha-1 [K07198; EC 2.7.11.31]
- PRKAA2 (126010983): LOW QUALITY PROTEIN: 5'-AMP-activated protein kinase catalytic subunit alpha-2 [K07198; EC 2.7.11.31]
- PRKAB2 (126020754): 5'-AMP-activated protein kinase subunit beta-2 [K07199]
- PRKAB1 (126030640): 5'-AMP-activated protein kinase subunit beta-1 [K07199]
- PRKAG3 (126001663): 5'-AMP-activated protein kinase subunit gamma-3 [K07200]
- PRKAG2 (126014825): 5'-AMP-activated protein kinase subunit gamma-2 isoform X1 [K07200]
- PRKAG1 (126022562): 5'-AMP-activated protein kinase subunit gamma-1 [K07200]
- FOXO1 (126016208): forkhead box protein O1 [K07201]
- PPARGC1A (126032337): peroxisome proliferator-activated receptor gamma coactivator 1-alpha isoform X1 [K07202]
- IKBKB (126006407): inhibitor of nuclear factor kappa-B kinase subunit beta isoform X1 [K07209; EC 2.7.11.10]
- IKBKG (125999080): NF-kappa-B essential modulator isoform X1 [K07210]
- IKBKE (126004522): inhibitor of nuclear factor kappa-B kinase subunit epsilon [K07211; EC 2.7.11.10]
- PPARA (126006180): peroxisome proliferator-activated receptor alpha [K07294]
- ADIPOQ (126011986): adiponectin [K07296]
- 125999227: adiponectin receptor [K07297]
- ADIPOR1 (126004198): adiponectin receptor protein 1 [K07297]
- 126007266: adiponectin receptor [K07297]
- ADIPOR2 (126022342): adiponectin receptor protein 2 [K07297]
- CAMKK2 (126030591): calcium/calmodulin-dependent protein kinase kinase 2 [K07359; EC 2.7.11.17]
- 126033572: cytochrome P450 family 2 subfamily E1 [K07415; EC 1.14.14.-]
- FABP1 (126024527): fatty acid-binding protein 1, liver [K08750]
- CPT1A (126019050): carnitine O-palmitoyltransferase 1, liver isoform [K08765; EC 2.3.1.21]
- FOXO3 (126005875): forkhead box protein O3 [K09408]
- ACADVL (125998010): very long-chain specific acyl-CoA dehydrogenase, mitochondrial [K09479; EC 1.3.8.9]
- CXCL8 (126032265): interleukin-8 [K10030]
- TLR4 (126009607): LOW QUALITY PROTEIN: toll-like receptor 4 [K10160]
- ACACA (126007770): acetyl-CoA carboxylase 1 [K11262; EC 6.4.1.2, 6.3.4.14, 2.1.3.15]
- SIRT1 (125995006): NAD-dependent protein deacetylase sirtuin-1 [K11411; EC 2.3.1.286]
- TAB3 (125998682): TGF-beta-activated kinase 1 and MAP3K7-binding protein 3 isoform X1 [K12793]
- TRA2B (126012081): transformer-2 protein [K12897]
- TRA2A (126020030): transformer-2 protein [K12897]
- ADH1C (126025489): alcohol dehydrogenase 1C [K13951; EC 1.1.1.1]
- 126025491: all-trans-retinol dehydrogenase [NAD(+)] ADH7 [K13951; EC 1.1.1.1]
- 126025507: all-trans-retinol dehydrogenase [NAD(+)] ADH4-like [K13980; EC 1.1.1.1]
- 126025979: all-trans-retinol dehydrogenase [NAD(+)] ADH4-like [K13980; EC 1.1.1.1]
- ALDH7A1 (126006426): alpha-aminoadipic semialdehyde dehydrogenase [K14085; EC 1.2.1.31, 1.2.1.8, 1.2.1.3]
- 125998619: LOW QUALITY PROTEIN: phosphatidate phosphatase LPIN2-like [K15728; EC 3.1.3.4]
- LPIN2 (126003693): phosphatidate phosphatase LPIN2 [K15728; EC 3.1.3.4]
- LPIN3 (126017288): phosphatidate phosphatase LPIN3 [K15728; EC 3.1.3.4]
- LPIN1 (126024094): LOW QUALITY PROTEIN: phosphatidate phosphatase LPIN1 [K15728; EC 3.1.3.4]
- CPT1B (126006359): carnitine O-palmitoyltransferase 1, muscle isoform [K19523; EC 2.3.1.21]
- CPT1C (126027189): carnitine O-palmitoyltransferase 1, brain isoform isoform X1 [K19524; EC 2.3.1.21]
- NOX4 (126019137): NADPH oxidase 4 [K21423; EC 1.6.3.-]
